Biotin biosynthesis in Desulfomicrobium norvegicum

Class: Cofactor biosynthesis. Proteins placed by automatic annotation (unreviewed entries).

Sub-pathway: 7,8-diaminononanoate from 8-amino-7-oxononanoate (SAM route)
Step 1 of 1: adenosylmethionine--8-amino-7-oxononanoate transaminase (EC 2.6.1.62). Genes: bioA (SAMN05421830_103275, A0A8G2F3Z4)
  (8S)-8-amino-7-oxononanoate + S-adenosyl-L-methionine = S-adenosyl-4-methylsulfanyl-2-oxobutanoate + (7R,8S)-7,8-diammoniononanoate [RHEA:16861]

Sub-pathway: biotin from 7,8-diaminononanoate
Step 1 of 2: dethiobiotin synthase (EC 6.3.3.3). Genes: bioD (SAMN05421830_105215, A0A8G2C313)
  (7R,8S)-7,8-diammoniononanoate + CO2 + ATP = (4R,5S)-dethiobiotin + ADP + phosphate + 3 H(+) [RHEA:15805]
Step 2 of 2: biotin synthase (EC 2.8.1.6). Genes: bioB (SAMN05421830_105208, A0A8G2C2Z6)
  (4R,5S)-dethiobiotin + (sulfur carrier)-SH + 2 reduced [2Fe-2S]-[ferredoxin] + 2 S-adenosyl-L-methionine = (sulfur carrier)-H + biotin + 2 5'-deoxyadenosine + 2 L-methionine + 2 oxidized [2Fe-2S]-[ferredoxin] [RHEA:22060]
